Organism: Silvimonas terrae. Proteins placed by automatic annotation (unreviewed entries).

Member: D-alanine--D-alanine ligase (EC 6.3.2.4). Genes: ddl (HNQ50_002955, A0A840RI14)
  2 D-alanine + ATP = D-alanyl-D-alanine + ADP + phosphate + H(+) [RHEA:11224]
Member: UDP-N-acetylmuramate dehydrogenase (EC 1.3.1.98). Genes: murB (HNQ50_004054, A0A840RLD7)
  UDP-N-acetyl-alpha-D-muramate + NADP(+) = UDP-N-acetyl-3-O-(1-carboxyvinyl)-alpha-D-glucosamine + NADPH + H(+) [RHEA:12248]
Member: glutamate racemase (EC 5.1.1.3). Genes: murI (HNQ50_000345, A0A840R8I9), murI (HNQ50_002204, A0A840RFW4)
  L-glutamate = D-glutamate [RHEA:12813]
Member: UDP-N-acetylmuramoyl-L-alanine--D-glutamate ligase (EC 6.3.2.9). Genes: murD (HNQ50_002951, A0A840RID9)
  UDP-N-acetyl-alpha-D-muramoyl-L-alanine + D-glutamate + ATP = UDP-N-acetyl-alpha-D-muramoyl-L-alanyl-D-glutamate + ADP + phosphate + H(+) [RHEA:16429]
Member: UDP-N-acetylglucosamine 1-carboxyvinyltransferase (EC 2.5.1.7). Genes: murA (HNQ50_003881, A0A840RJ46)
  phosphoenolpyruvate + UDP-N-acetyl-alpha-D-glucosamine = UDP-N-acetyl-3-O-(1-carboxyvinyl)-alpha-D-glucosamine + phosphate [RHEA:18681]
Member: UDP-N-acetylmuramate--L-alanine ligase (EC 6.3.2.8). Genes: murC (HNQ50_002954, A0A840RJ13)
  UDP-N-acetyl-alpha-D-muramate + L-alanine + ATP = UDP-N-acetyl-alpha-D-muramoyl-L-alanine + ADP + phosphate + H(+) [RHEA:23372]
Member: UDP-N-acetylmuramoyl-L-alanyl-D-glutamate--2,6-diaminopimelate ligase (EC 6.3.2.13). Genes: murE (HNQ50_002948, A0A840RGN3)
  UDP-N-acetyl-alpha-D-muramoyl-L-alanyl-D-glutamate + meso-2,6-diaminopimelate + ATP = UDP-N-acetyl-alpha-D-muramoyl-L-alanyl-gamma-D-glutamyl-meso-2,6-diaminopimelate + ADP + phosphate + H(+) [RHEA:23676]
Member: peptidoglycan glycosyltransferase (EC 2.4.99.28). Genes: HNQ50_000250 (A0A840RB20), mrdB (HNQ50_002028, A0A840RD97), mtgA (HNQ50_002495, A0A840REK7), HNQ50_003899 (A0A840RIK5), ftsW (HNQ50_002952, A0A840RJ74), HNQ50_003931 (A0A840RJ97), HNQ50_003735 (A0A840RLJ0)
  [GlcNAc-(1->4)-Mur2Ac(oyl-L-Ala-gamma-D-Glu-L-Lys-D-Ala-D-Ala)](n)-di-trans,octa-cis-undecaprenyl diphosphate + beta-D-GlcNAc-(1->4)-Mur2Ac(oyl-L-Ala-gamma-D-Glu-L-Lys-D-Ala-D-Ala)-di-trans,octa-cis-undecaprenyl diphosphate = [GlcNAc-(1->4)-Mur2Ac(oyl-L-Ala-gamma-D-Glu-L-Lys-D-Ala-D-Ala)](n+1)-di-trans,octa-cis-undecaprenyl diphosphate + di-trans,octa-cis-undecaprenyl diphosphate + H(+) [RHEA:23708]
Member: UDP-N-acetylmuramoyl-tripeptide--D-alanyl-D-alanine ligase (EC 6.3.2.10). Genes: murF (HNQ50_002949, A0A840RI64)
  D-alanyl-D-alanine + UDP-N-acetyl-alpha-D-muramoyl-L-alanyl-gamma-D-glutamyl-meso-2,6-diaminopimelate + ATP = UDP-N-acetyl-alpha-D-muramoyl-L-alanyl-gamma-D-glutamyl-meso-2,6-diaminopimeloyl-D-alanyl-D-alanine + ADP + phosphate + H(+) [RHEA:28374]
Member: phospho-N-acetylmuramoyl-pentapeptide-transferase (EC 2.7.8.13). Genes: mraY (HNQ50_002950, A0A840RF97)
  UDP-N-acetyl-alpha-D-muramoyl-L-alanyl-gamma-D-glutamyl-meso-2,6-diaminopimeloyl-D-alanyl-D-alanine + di-trans,octa-cis-undecaprenyl phosphate = di-trans,octa-cis-undecaprenyl diphospho-N-acetyl-alpha-D-muramoyl-L-alanyl-D-glutamyl-meso-2,6-diaminopimeloyl-D-alanyl-D-alanine + UMP [RHEA:28386]
Member: undecaprenyldiphospho-muramoylpentapeptide beta-N-acetylglucosaminyltransferase (EC 2.4.1.227). Genes: murG (HNQ50_002953, A0A840RIZ2)
  di-trans,octa-cis-undecaprenyl diphospho-N-acetyl-alpha-D-muramoyl-L-alanyl-D-glutamyl-meso-2,6-diaminopimeloyl-D-alanyl-D-alanine + UDP-N-acetyl-alpha-D-glucosamine = di-trans,octa-cis-undecaprenyl diphospho-[N-acetyl-alpha-D-glucosaminyl-(1->4)]-N-acetyl-alpha-D-muramoyl-L-alanyl-D-glutamyl-meso-2,6-diaminopimeloyl-D-alanyl-D-alanine + UDP + H(+) [RHEA:31227]
Other members. Genes: HNQ50_001127 (A0A840RAN2), HNQ50_002235 (A0A840RDU7), murJ (HNQ50_001733, A0A840RF36), mrdA (HNQ50_002027, A0A840RFE8), ftsI (HNQ50_002947, A0A840RIR8), HNQ50_004399 (A0A840RNJ8)

Pathway: peptidoglycan biosynthesis (cell wall biogenesis) in Silvimonas terrae.
